# Benzoate degradation - Corynebacterium uberis
KEGG pathway cuw00362
Organism: Corynebacterium uberis (Prokaryotes > Bacteria > Actinomycetota > Corynebacterium)
Projected from a reference pathway through KEGG orthologs, so not all of it need apply to this organism.
Only part of this genome's gene assignments is listed here.
Class: Metabolism > Xenobiotics biodegradation and metabolism

Reactions
* Glutaryl-CoA => Crotonoyl-CoA. Glutaryl-CoA + Electron-transferring flavoprotein <=> Crotonoyl-CoA + Reduced electron-transferring flavoprotein + CO2 (R02488, EC 1.3.8.6). Catalysed by glutaryl-CoA dehydrogenase: LH390_08875.
* (S)-3-Hydroxybutanoyl-CoA => Acetoacetyl-CoA. (S)-3-Hydroxybutanoyl-CoA + NADP+ <=> Acetoacetyl-CoA + NADPH + H+ (R01976, EC 1.1.1.157). Catalysed by 3-hydroxybutyryl-CoA dehydrogenase: LH390_01390, LH390_01470, LH390_07190.
